Purine nucleoside salvage in Demequina mangrovi

Class: Purine metabolism. Proteins placed by automatic annotation (unreviewed entries).

Member: purine-nucleoside phosphorylase (EC 2.4.2.1). Genes: SAMN05421637_1453 (A0A1H6Y8D7)
  a purine 2'-deoxy-D-ribonucleoside + phosphate = a purine nucleobase + 2-deoxy-alpha-D-ribose 1-phosphate [RHEA:36431]
